Organism: Pedobacter puniceus. Proteins placed by automatic annotation (unreviewed entries).

Sub-pathway: (S)-malate from fumarate
Step 1 of 1: fumarate hydratase (EC 4.2.1.2). Genes: fumC (GJJ64_11350, A0A7K0FQ76)
  (S)-malate = fumarate + H2O [RHEA:12460]

Sub-pathway: isocitrate from oxaloacetate
Step 1 of 2: citrate synthase (unknown stereospecificity) (EC 2.3.3.16); citrate (Si)-synthase (EC 2.3.3.1). Genes: GJJ64_03950 (A0A7K0FK45)
  oxaloacetate + acetyl-CoA + H2O = citrate + CoA + H(+) [RHEA:16845]
Step 2 of 2: aconitate hydratase (EC 4.2.1.3). Genes: GJJ64_00015 (A0A7K0FKB1)
  citrate = D-threo-isocitrate [RHEA:10336]

Sub-pathway: succinate from succinyl-CoA (ligase route)
Step 1 of 1: succinate--CoA ligase (ADP-forming) (EC 6.2.1.5); succinate--CoA ligase (GDP-forming) (EC 6.2.1.4). Genes: sucD (GJJ64_00040, A0A7K0FIE0), sucC (GJJ64_04335, A0A7K0FKT7)
  succinate + ATP + CoA = succinyl-CoA + ADP + phosphate [RHEA:17661]
  GTP + succinate + CoA = succinyl-CoA + GDP + phosphate [RHEA:22120]

Pathway: tricarboxylic acid cycle (carbohydrate metabolism) in Pedobacter puniceus.
